Path2Models BMID000000140519: Citrate cycle (TCA cycle)
Organism: Carnobacterium sp. (strain 17-4)
19 reactions and 17 genes.
The model assigns no subsystems; reactions are grouped by the KEGG pathway of their KEGG reaction, so a group may be only a fragment of its pathway. Arrows are two-way because the pipeline did not curate directions.

1. Succinate:ubiquinone oxidoreductase, EC 1.3.5.1
   succinate(2-) + Ubiquinone ⇌ Ubiquinol + fumarate(2-)  (intracellular)
   Genes: CAR_c23720 or CAR_c23730
   KEGG R02164

2. (S)-malate hydro-lyase (fumarate-forming), EC 4.2.1.2
   H2O + fumarate(2-) ⇌ (S)-malate  (intracellular)
   Genes: MetaCyc_GHHT_261_MONOMER
   KEGG R01082

3. (S)-malate:NAD+ oxidoreductase, EC 1.1.1.299, 1.1.1.37, 1.1.1.38
   H(+) + NADH(2-) + oxaloacetate ⇌ NAD(+) + (S)-malate  (intracellular)
   Genes: MetaCyc_GHHT_1481_MONOMER
   KEGG R00342

4. enzyme N6-(dihydrolipoyl)lysine:NAD+ oxidoreductase, EC 1.8.1.4
   H(+) + NADH(2-) + Enzyme N6-(lipoyl)lysine ⇌ dihydrolipoylprotein + NAD(+)  (intracellular)
   Genes: CAR_c09210 or CAR_c09180 or CAR_c09190 or CAR_c09200
   KEGG R07618

5. acetyl-CoA:enzyme N6-(dihydrolipoyl)lysine S-acetyltransferase, EC 2.3.1.12
   dihydrolipoylprotein + acetyl-CoA(4-) ⇌ CoA + [Dihydrolipoyllysine-residue acetyltransferase] S-acetyldihydrolipoyllysine  (intracellular)
   Genes: CAR_c09200 or CAR_c09180 or CAR_c09190 or CAR_c09210
   KEGG R02569

6. R03270, EC 1.2.4.1
   H(+) + [Dihydrolipoyllysine-residue acetyltransferase] S-acetyldihydrolipoyllysine + Thiamine diphosphate ⇌ 2-Hydroxyethyl-ThPP + Enzyme N6-(lipoyl)lysine  (intracellular)
   Genes: CAR_c09180 or CAR_c09190 or CAR_c09200 or CAR_c09210
   KEGG R03270

7. pyruvate:thiamin diphosphate acetaldehydetransferase (decarboxylating), EC 1.2.4.1, 2.2.1.6, 4.1.1.1
   H(+) + H(+) + pyruvate + Thiamine diphosphate ⇌ CO(2) + 2-Hydroxyethyl-ThPP  (intracellular)
   Genes: CAR_c09180 or CAR_c09190 or CAR_c09200 or CAR_c09210 or MetaCyc_GHHT_918_MONOMER or MetaCyc_GHHT_919_MONOMER
   KEGG R00014

8. ATP:oxaloacetate carboxy-lyase (transphosphorylating;phosphoenolpyruvate-forming), EC 4.1.1.49
   CO(2) + ADP + phosphoenolpyruvate ⇌ ATP + oxaloacetate  (intracellular)
   Genes: CAR_c13530 or MetaCyc_GHHT_1353_MONOMER
   KEGG R00341

9. Pyruvate:carbon-dioxide ligase (ADP-forming), EC 6.4.1.1
   pyruvate + ATP + bicarbonate ⇌ H(+) + oxaloacetate + ADP + phosphate  (intracellular)
   Genes: CAR_c09270 or CAR_c13490 or CAR_c13520 or MetaCyc_GHHT_927_MONOMER
   KEGG R00344

10. GTP:oxaloacetate carboxy-lyase (adding GTP;phosphoenolpyruvate-forming), EC 4.1.1.32
   H(+) + oxaloacetate + GTP ⇌ CO(2) + GDP(2-) + phosphoenolpyruvate  (intracellular)
   Genes: CAR_c13530
   KEGG R00431

11. pyruvate:ferredoxin 2-oxidoreductase (CoA-acetylating), EC 1.2.7.-, 1.2.7.1
   H(+) + CO(2) + reduced ferredoxin + acetyl-CoA(4-) ⇌ CoA + oxidized ferredoxin + pyruvate  (intracellular)
   Genes: CAR_c09180 or CAR_c09190 or CAR_c09200 or CAR_c09210 or CAR_c12420
   KEGG R01196

12. 2-oxoglutarate:ferredoxin oxidoreductase (decarboxylating), EC 1.2.7.3
   2 H(+) + CO(2) + 2 reduced ferredoxin + succinyl-CoA(5-) ⇌ CoA + 2 oxidized ferredoxin + 2-oxoglutarate  (intracellular)
   Genes: CAR_c09210
   KEGG R01197

13. R00621, EC 1.2.4.2
   2 H(+) + 2-oxoglutarate + Thiamine diphosphate ⇌ CO(2) + 3-Carboxy-1-hydroxypropyl-ThPP  (intracellular)
   Genes: CAR_c09210
   KEGG R00621

14. R03316, EC 1.2.4.2
   [Dihydrolipoyllysine-residue succinyltransferase] S-succinyldihydrolipoyllysine + Thiamine diphosphate ⇌ 3-Carboxy-1-hydroxypropyl-ThPP + Enzyme N6-(lipoyl)lysine  (intracellular)
   Genes: CAR_c09210
   KEGG R03316

15. ITP:oxaloacetate carboxy-lyase (adding ITP; phosphoenolpyruvate-forming), EC 4.1.1.32, 4.1.1.49
   H(+) + CO(2) + phosphoenolpyruvate + IDP ⇌ ITP(3-) + oxaloacetate  (intracellular)
   Genes: CAR_c13530
   KEGG R00726

16. acetyl-CoA:oxaloacetate C-acetyltransferase (thioester-hydrolysing), EC 2.3.3.1, 2.3.3.3, 4.1.3.7
   H2O + acetyl-CoA(4-) + oxaloacetate ⇌ H(+) + CoA + citrate  (intracellular)
   KEGG R00351

17. citrate hydro-lyase (cis-aconitate-forming), EC 4.2.1.3, 4.2.1.4
   H2O + cis-aconitate(3-) ⇌ citrate  (intracellular)
   KEGG R01325

18. oxalosuccinate carboxy-lyase (2-oxoglutarate-forming), EC 1.1.1.41, 1.1.1.42, 4.1.1.-
   H(+) + oxalatosuccinate(3-) ⇌ CO(2) + 2-oxoglutarate  (intracellular)
   KEGG R00268

19. succinyl-CoA:enzyme N6-(dihydrolipoyl)lysine S-succinyltransferase, EC 2.3.1.61
   dihydrolipoylprotein + succinyl-CoA(5-) ⇌ CoA + [Dihydrolipoyllysine-residue succinyltransferase] S-succinyldihydrolipoyllysine  (intracellular)
   Genes: CAR_c09210
   KEGG R02570